Organism: Pseudomonas fluorescens SBW25
Source: PFLU216595Cyc 22.5 (computationally predicted pathway/genome database)

Reactions in order:
1. L-methionine => methanethiol + (2Z)-2-aminobut-2-enoate + H+
   enzyme: methionine gamma-lyase, encoded by PFLU_RS12510
2. (2Z)-2-aminobut-2-enoate => 2-iminobutanoate (spontaneous)
   part of the overall reaction H2O + 1-aminocyclopropane-1-carboxylate => ammonium + 2-oxobutanoate
   enzyme: 1-aminocyclopropane-1-carboxylate deaminase, encoded by PFLU_RS19090
3. 2-iminobutanoate + H2O + H+ => 2-oxobutanoate + ammonium (EC 3.5.99; spontaneous)
   part of the overall reaction H2O + 1-aminocyclopropane-1-carboxylate => ammonium + 2-oxobutanoate
   enzyme: 1-aminocyclopropane-1-carboxylate deaminase, encoded by PFLU_RS19090

Genes (2): PFLU_RS12510, PFLU_RS19090

This is the pathway L-methionine degradation II

Identifier: PWY-701
Pathway class: L-methionine Degradation
Evidence: computational
